Lipoprotein biosynthesis (N-acyl transfer) in Orbus hercynius

Class: Protein modification. Proteins placed by automatic annotation (unreviewed entries).

Member: apolipoprotein N-acyltransferase (EC 2.3.1.269). Genes: lnt (DES39_0313, A0A495RIB8)
  N-terminal S-1,2-diacyl-sn-glyceryl-L-cysteinyl-[lipoprotein] + a glycerophospholipid = N-acyl-S-1,2-diacyl-sn-glyceryl-L-cysteinyl-[lipoprotein] + a 2-acyl-sn-glycero-3-phospholipid + H(+) [RHEA:48228]
